Heme A biosynthesis in Salegentibacter holothuriorum

Class: Porphyrin-containing compound metabolism. Proteins placed by automatic annotation (unreviewed entries).

Sub-pathway: heme A from heme O
Step 1 of 1: heme a synthase (EC 1.17.99.9). Genes: ctaA (SAMN05660776_2475, A0A1T5D6R8)
  Fe(II)-heme o + 2 A + H2O = Fe(II)-heme a + 2 AH2 [RHEA:63388]
